GDP-L-fucose biosynthesis via de novo pathway in Bradyrhizobium ivorense

Class: Nucleotide-sugar biosynthesis. Proteins placed by automatic annotation (unreviewed entries).

Sub-pathway: GDP-L-fucose from GDP-alpha-D-mannose
Step 2 of 2: GDP-L-fucose synthase (EC 1.1.1.271). Genes: fcl_2 (CI1B_23240, A0A508T2Q3), fcl_1 (CI1B_19400, A0A508T346), fcl_4 (CI1B_66500, A0A508TR16)
  GDP-beta-L-fucose + NADP(+) = GDP-4-dehydro-alpha-D-rhamnose + NADPH + H(+) [RHEA:18885]
